Pathway: Non-homologous end-joining - Paraburkholderia phenoliruptrix
KEGG pathway bpx03450
Organism: Paraburkholderia phenoliruptrix (Prokaryotes > Bacteria > Betaproteobacteria > Paraburkholderia)
Projected from a reference pathway through KEGG orthologs, so not all of it need apply to this organism.
Class: Genetic Information Processing > Replication and repair

[Genes]
  BUPH_02253: DNA end-binding protein Ku [K10979]
  BUPH_02252: DNA ligase [K01971; EC 6.5.1.1]
